Organism: Brenneria rubrifaciens. Proteins placed by automatic annotation (unreviewed entries).

Sub-pathway: sulfite from sulfate
Step 1 of 3: sulfate adenylyltransferase (EC 2.7.7.4). Genes: cysN (EH207_13510, A0A4P8QQN8), cysD (EH207_13515, A0A4V1FA10)
  sulfate + ATP + H(+) = adenosine 5'-phosphosulfate + diphosphate [RHEA:18133]
Step 2 of 3: adenylyl-sulfate kinase (EC 2.7.1.25). Genes: cysC (EH207_13505, A0A4P8QQN4)
  adenosine 5'-phosphosulfate + ATP = 3'-phosphoadenylyl sulfate + ADP + H(+) [RHEA:24152]
Step 3 of 3: phosphoadenylyl-sulfate reductase (thioredoxin) (EC 1.8.4.8). Genes: cysH (EH207_13525, A0A4P8QYR7)
  [thioredoxin]-disulfide + sulfite + adenosine 3',5'-bisphosphate + 2 H(+) = [thioredoxin]-dithiol + 3'-phosphoadenylyl sulfate [RHEA:11724]

Sub-pathway: hydrogen sulfide from sulfite (NADPH route)
Step 1 of 1: assimilatory sulfite reductase (NADPH) (EC 1.8.1.2). Genes: cysJ (EH207_13535, A0A4P8QQM5), cysI (EH207_13530, A0A4P8QS69)
  hydrogen sulfide + 3 NADP(+) + 3 H2O = sulfite + 3 NADPH + 4 H(+) [RHEA:13801]

Pathway: hydrogen sulfide biosynthesis (sulfur metabolism) in Brenneria rubrifaciens.
